Organism: Homo sapiens
Evidence: text mining, prediction, high-throughput screens or automatic expansion of pathway diagrams; not curated as such by hand

Text-mined or predicted regulation:
- TP53 (Cellular tumor antigen p53) regulates transcription of [this gene product] [ARACNe-GTEx, PAZAR, DoRothEA confidence D; PMID 21394211]
- Transcription factors without a cited paper, each regulates transcription of [this gene product]: CEBPA, E2F4, EGR1, ESR1, ETS1, FOS, FOXA1, GATA3, MITF, RUNX1, SOX2, TFAP2C [PAZAR, DoRothEA confidence D]; E2F1, MYC [ENCODE-proximal]; ETV6, NCOA1, NCOA2, NCOA3, ZBTB11 [ReMap, DoRothEA confidence D]
- Phosphorylation at Thr21 by CSNK2A1 [PhosphoNetworks]

Target: PRMT6
Identifier: Q96LA8
Protein name: Protein arginine N-methyltransferase 6